Inositol phosphate metabolism - Borreliella californiensis
KEGG pathway bcaf00562
Organism: Borreliella californiensis (Prokaryotes > Bacteria > Spirochaetota > Borreliella)
The steps and any description are KEGG's general ones. This genome's genes are matched to them by orthology.
Only part of this genome's gene assignments is listed here.
Class: Metabolism > Carbohydrate metabolism

[Reactions]
  Glycerone phosphate => D-Glyceraldehyde 3-phosphate. D-Glyceraldehyde 3-phosphate <=> Glycerone phosphate (R01015, EC 5.3.1.1). Catalysed by triosephosphate isomerase (TIM): tpiA (QIA17_00805).
